Pathway: Ascorbate and aldarate metabolism - Candidatus Campylobacter infans
KEGG pathway cinf00053
Organism: Candidatus Campylobacter infans (Prokaryotes > Bacteria > Campylobacterota > Campylobacter)
The steps and any description are KEGG's general ones. This genome's genes are matched to them by orthology.
Class: Metabolism > Carbohydrate metabolism

UDP-GlcA/GalA biosynthesis, UDP-Glc => UDP-GlcA => UDP-GalA (module M00999, complete in this genome):
(1) UDP-glucose => UDP-glucuronate. UDP-glucose + H2O + 2 NAD+ <=> UDP-glucuronate + 2 NADH + 2 H+ (R00286, EC 1.1.1.22). Catalysed by UDPglucose 6-dehydrogenase: CINF_0317.
(2) UDP-glucuronate <=> UDP-D-galacturonate (R01385, EC 5.1.3.6). Catalysed by UDP-glucuronate 4-epimerase: CINF_0133.

Modules complete in this genome:
- UDP-GlcA/GalA biosynthesis, UDP-Glc => UDP-GlcA => UDP-GalA (M00999)
